Regulon: Thhalv10008914m.g targets (part 2 of 3)
Species: Eutrema salsugineum
Database: PlantRegMap
Method: promoter scan with the factor's binding motif, no further support

Genes with the motif in their promoter, continued:
Thhalv10009812m.g, Thhalv10009834m.g, Thhalv10009848m.g, Thhalv10009852m.g, Thhalv10009860m.g, Thhalv10009866m.g, Thhalv10009874m.g, Thhalv10009888m.g, Thhalv10009893m.g, Thhalv10009910m.g, Thhalv10009924m.g, Thhalv10009926m.g, Thhalv10009931m.g, Thhalv10009955m.g, Thhalv10009988m.g, Thhalv10009993m.g, Thhalv10010009m.g, Thhalv10010026m.g, Thhalv10010027m.g, Thhalv10010032m.g, Thhalv10010038m.g, Thhalv10010039m.g, Thhalv10010050m.g, Thhalv10010053m.g, Thhalv10010055m.g,
Thhalv10010078m.g, Thhalv10010085m.g, Thhalv10010093m.g, Thhalv10010095m.g, Thhalv10010107m.g, Thhalv10010111m.g, Thhalv10010115m.g, Thhalv10010125m.g, Thhalv10010127m.g, Thhalv10010132m.g, Thhalv10010158m.g, Thhalv10010160m.g, Thhalv10010169m.g, Thhalv10010172m.g, Thhalv10010182m.g, Thhalv10010188m.g, Thhalv10010198m.g, Thhalv10010213m.g, Thhalv10010215m.g, Thhalv10010222m.g, Thhalv10010227m.g, Thhalv10010235m.g, Thhalv10010246m.g, Thhalv10010256m.g, Thhalv10010261m.g,
Thhalv10010264m.g, Thhalv10010270m.g, Thhalv10010274m.g, Thhalv10010300m.g, Thhalv10010304m.g, Thhalv10010316m.g, Thhalv10010334m.g, Thhalv10010340m.g, Thhalv10010357m.g, Thhalv10010378m.g, Thhalv10010381m.g, Thhalv10010387m.g, Thhalv10010389m.g, Thhalv10010400m.g, Thhalv10010407m.g, Thhalv10010436m.g, Thhalv10010439m.g, Thhalv10010445m.g, Thhalv10010446m.g, Thhalv10010452m.g, Thhalv10010456m.g, Thhalv10010460m.g, Thhalv10010463m.g, Thhalv10010467m.g, Thhalv10010470m.g,
Thhalv10010473m.g, Thhalv10010481m.g, Thhalv10010483m.g, Thhalv10010489m.g, Thhalv10010494m.g, Thhalv10010507m.g, Thhalv10010528m.g, Thhalv10010531m.g, Thhalv10010533m.g, Thhalv10010551m.g, Thhalv10010562m.g, Thhalv10010566m.g, Thhalv10010570m.g, Thhalv10010585m.g, Thhalv10010605m.g, Thhalv10010625m.g, Thhalv10010633m.g, Thhalv10010639m.g, Thhalv10010647m.g, Thhalv10010652m.g, Thhalv10010653m.g, Thhalv10010670m.g, Thhalv10010680m.g, Thhalv10010725m.g, Thhalv10010729m.g,
Thhalv10010730m.g, Thhalv10010741m.g, Thhalv10010745m.g, Thhalv10010781m.g, Thhalv10010782m.g, Thhalv10010810m.g, Thhalv10010827m.g, Thhalv10010831m.g, Thhalv10010836m.g, Thhalv10010850m.g, Thhalv10010856m.g, Thhalv10010863m.g, Thhalv10010864m.g, Thhalv10010865m.g, Thhalv10010888m.g, Thhalv10010889m.g, Thhalv10010902m.g, Thhalv10010905m.g, Thhalv10010929m.g, Thhalv10010948m.g, Thhalv10010954m.g, Thhalv10010956m.g, Thhalv10011002m.g, Thhalv10011005m.g, Thhalv10011010m.g,
Thhalv10011014m.g, Thhalv10011025m.g, Thhalv10011026m.g, Thhalv10011051m.g, Thhalv10011052m.g, Thhalv10011053m.g, Thhalv10011063m.g, Thhalv10011065m.g, Thhalv10011077m.g, Thhalv10011114m.g, Thhalv10011115m.g, Thhalv10011119m.g, Thhalv10011122m.g, Thhalv10011136m.g, Thhalv10011138m.g, Thhalv10011142m.g, Thhalv10011150m.g, Thhalv10011172m.g, Thhalv10011177m.g, Thhalv10011184m.g, Thhalv10011193m.g, Thhalv10011196m.g, Thhalv10011201m.g, Thhalv10011205m.g, Thhalv10011212m.g,
Thhalv10011218m.g, Thhalv10011238m.g, Thhalv10011240m.g, Thhalv10011242m.g, Thhalv10011250m.g, Thhalv10011273m.g, Thhalv10011275m.g, Thhalv10011288m.g, Thhalv10011309m.g, Thhalv10011315m.g, Thhalv10011322m.g, Thhalv10011351m.g, Thhalv10011357m.g, Thhalv10011364m.g, Thhalv10011392m.g, Thhalv10011404m.g, Thhalv10011410m.g, Thhalv10011414m.g, Thhalv10011416m.g, Thhalv10011420m.g, Thhalv10011421m.g, Thhalv10011431m.g, Thhalv10011437m.g, Thhalv10011447m.g, Thhalv10011460m.g,
Thhalv10011463m.g, Thhalv10011466m.g, Thhalv10011487m.g, Thhalv10011488m.g, Thhalv10011492m.g, Thhalv10011493m.g, Thhalv10011496m.g, Thhalv10011504m.g, Thhalv10011507m.g, Thhalv10011516m.g, Thhalv10011526m.g, Thhalv10011528m.g, Thhalv10011530m.g, Thhalv10011541m.g, Thhalv10011554m.g, Thhalv10011562m.g, Thhalv10011566m.g, Thhalv10011567m.g, Thhalv10011570m.g, Thhalv10011575m.g, Thhalv10011588m.g, Thhalv10011595m.g, Thhalv10011600m.g, Thhalv10011623m.g, Thhalv10011638m.g,
Thhalv10011644m.g, Thhalv10011645m.g, Thhalv10011652m.g, Thhalv10011661m.g, Thhalv10011685m.g, Thhalv10011693m.g, Thhalv10011703m.g, Thhalv10011713m.g, Thhalv10011716m.g, Thhalv10011721m.g, Thhalv10011722m.g, Thhalv10011730m.g, Thhalv10011735m.g, Thhalv10011748m.g, Thhalv10011750m.g, Thhalv10011760m.g, Thhalv10011763m.g, Thhalv10011775m.g, Thhalv10011777m.g, Thhalv10011830m.g, Thhalv10011834m.g, Thhalv10011869m.g, Thhalv10011878m.g, Thhalv10011899m.g, Thhalv10011922m.g,
Thhalv10011928m.g, Thhalv10011931m.g, Thhalv10011936m.g, Thhalv10011947m.g, Thhalv10011949m.g, Thhalv10011952m.g, Thhalv10011959m.g, Thhalv10011974m.g, Thhalv10011976m.g, Thhalv10012000m.g, Thhalv10012007m.g, Thhalv10012017m.g, Thhalv10012027m.g, Thhalv10012049m.g, Thhalv10012060m.g, Thhalv10012084m.g, Thhalv10012085m.g, Thhalv10012111m.g, Thhalv10012115m.g, Thhalv10012151m.g, Thhalv10012156m.g, Thhalv10012161m.g, Thhalv10012173m.g, Thhalv10012180m.g, Thhalv10012182m.g,
Thhalv10012185m.g, Thhalv10012193m.g, Thhalv10012199m.g, Thhalv10012204m.g, Thhalv10012208m.g, Thhalv10012209m.g, Thhalv10012214m.g, Thhalv10012217m.g, Thhalv10012218m.g, Thhalv10012237m.g, Thhalv10012245m.g, Thhalv10012253m.g, Thhalv10012257m.g, Thhalv10012264m.g, Thhalv10012277m.g, Thhalv10012282m.g, Thhalv10012287m.g, Thhalv10012299m.g, Thhalv10012302m.g, Thhalv10012327m.g, Thhalv10012342m.g, Thhalv10012355m.g, Thhalv10012358m.g, Thhalv10012363m.g, Thhalv10012367m.g,
Thhalv10012408m.g, Thhalv10012425m.g, Thhalv10012426m.g, Thhalv10012428m.g, Thhalv10012446m.g, Thhalv10012449m.g, Thhalv10012452m.g, Thhalv10012458m.g, Thhalv10012459m.g, Thhalv10012493m.g, Thhalv10012494m.g, Thhalv10012501m.g, Thhalv10012503m.g, Thhalv10012505m.g, Thhalv10012519m.g, Thhalv10012520m.g, Thhalv10012523m.g, Thhalv10012527m.g, Thhalv10012543m.g, Thhalv10012547m.g, Thhalv10012553m.g, Thhalv10012563m.g, Thhalv10012565m.g, Thhalv10012579m.g, Thhalv10012582m.g,
Thhalv10012591m.g, Thhalv10012600m.g, Thhalv10012601m.g, Thhalv10012602m.g, Thhalv10012606m.g, Thhalv10012619m.g, Thhalv10012624m.g, Thhalv10012637m.g, Thhalv10012641m.g, Thhalv10012645m.g, Thhalv10012646m.g, Thhalv10012650m.g, Thhalv10012651m.g, Thhalv10012659m.g, Thhalv10012672m.g, Thhalv10012676m.g, Thhalv10012678m.g, Thhalv10012681m.g, Thhalv10012684m.g, Thhalv10012687m.g, Thhalv10012690m.g, Thhalv10012693m.g, Thhalv10012698m.g, Thhalv10012705m.g, Thhalv10012714m.g,
Thhalv10012717m.g, Thhalv10012728m.g, Thhalv10012747m.g, Thhalv10012758m.g, Thhalv10012759m.g, Thhalv10012762m.g, Thhalv10012769m.g, Thhalv10012771m.g, Thhalv10012776m.g, Thhalv10012804m.g, Thhalv10012814m.g, Thhalv10012821m.g, Thhalv10012828m.g, Thhalv10012846m.g, Thhalv10012852m.g, Thhalv10012864m.g, Thhalv10012866m.g, Thhalv10012875m.g, Thhalv10012876m.g, Thhalv10012890m.g, Thhalv10012898m.g, Thhalv10012901m.g, Thhalv10012909m.g, Thhalv10012910m.g, Thhalv10012936m.g,
Thhalv10012948m.g, Thhalv10012969m.g, Thhalv10012973m.g, Thhalv10012985m.g, Thhalv10012989m.g, Thhalv10012996m.g, Thhalv10013008m.g, Thhalv10013042m.g, Thhalv10013043m.g, Thhalv10013044m.g, Thhalv10013047m.g, Thhalv10013048m.g, Thhalv10013059m.g, Thhalv10013080m.g, Thhalv10013082m.g, Thhalv10013091m.g, Thhalv10013117m.g, Thhalv10013121m.g, Thhalv10013122m.g, Thhalv10013126m.g, Thhalv10013131m.g, Thhalv10013134m.g, Thhalv10013147m.g, Thhalv10013149m.g, Thhalv10013156m.g,
Thhalv10013163m.g, Thhalv10013165m.g, Thhalv10013181m.g, Thhalv10013186m.g, Thhalv10013190m.g, Thhalv10013211m.g, Thhalv10013221m.g, Thhalv10013224m.g, Thhalv10013225m.g, Thhalv10013240m.g, Thhalv10013249m.g, Thhalv10013251m.g, Thhalv10013252m.g, Thhalv10013259m.g, Thhalv10013270m.g, Thhalv10013275m.g, Thhalv10013282m.g, Thhalv10013286m.g, Thhalv10013298m.g, Thhalv10013325m.g, Thhalv10013326m.g, Thhalv10013328m.g, Thhalv10013345m.g, Thhalv10013363m.g, Thhalv10013365m.g,
Thhalv10013368m.g, Thhalv10013376m.g, Thhalv10013378m.g, Thhalv10013403m.g, Thhalv10013423m.g, Thhalv10013433m.g, Thhalv10013444m.g, Thhalv10013449m.g, Thhalv10013451m.g, Thhalv10013460m.g, Thhalv10013469m.g, Thhalv10013470m.g, Thhalv10013481m.g, Thhalv10013486m.g, Thhalv10013500m.g, Thhalv10013504m.g, Thhalv10013505m.g, Thhalv10013510m.g, Thhalv10013518m.g, Thhalv10013525m.g, Thhalv10013527m.g, Thhalv10013571m.g, Thhalv10013573m.g, Thhalv10013595m.g, Thhalv10013601m.g,
Thhalv10013611m.g, Thhalv10013614m.g, Thhalv10013618m.g, Thhalv10013619m.g, Thhalv10013631m.g, Thhalv10013632m.g, Thhalv10013637m.g, Thhalv10013657m.g, Thhalv10013659m.g, Thhalv10013660m.g, Thhalv10013666m.g, Thhalv10013669m.g, Thhalv10013677m.g, Thhalv10013681m.g, Thhalv10013703m.g, Thhalv10013711m.g, Thhalv10013730m.g, Thhalv10013741m.g, Thhalv10013743m.g, Thhalv10013749m.g, Thhalv10013760m.g, Thhalv10013771m.g, Thhalv10013776m.g, Thhalv10013779m.g, Thhalv10013792m.g,
Thhalv10013809m.g, Thhalv10013828m.g, Thhalv10013831m.g, Thhalv10013844m.g, Thhalv10013848m.g, Thhalv10013865m.g, Thhalv10013869m.g, Thhalv10013890m.g, Thhalv10013892m.g, Thhalv10013912m.g, Thhalv10013913m.g, Thhalv10013915m.g, Thhalv10013918m.g, Thhalv10013920m.g, Thhalv10013929m.g, Thhalv10013932m.g, Thhalv10013937m.g, Thhalv10013952m.g, Thhalv10013954m.g, Thhalv10013959m.g, Thhalv10013973m.g, Thhalv10013977m.g, Thhalv10013982m.g, Thhalv10013997m.g, Thhalv10014004m.g,
Thhalv10014006m.g, Thhalv10014009m.g, Thhalv10014025m.g, Thhalv10014033m.g, Thhalv10014035m.g, Thhalv10014052m.g, Thhalv10014059m.g, Thhalv10014060m.g, Thhalv10014063m.g, Thhalv10014065m.g, Thhalv10014072m.g, Thhalv10014081m.g, Thhalv10014082m.g, Thhalv10014097m.g, Thhalv10014129m.g, Thhalv10014136m.g, Thhalv10014141m.g, Thhalv10014151m.g, Thhalv10014170m.g, Thhalv10014186m.g, Thhalv10014187m.g, Thhalv10014200m.g, Thhalv10014202m.g, Thhalv10014207m.g, Thhalv10014220m.g,
Thhalv10014224m.g, Thhalv10014226m.g, Thhalv10014233m.g, Thhalv10014248m.g, Thhalv10014256m.g, Thhalv10014259m.g, Thhalv10014260m.g, Thhalv10014272m.g, Thhalv10014275m.g, Thhalv10014276m.g, Thhalv10014284m.g, Thhalv10014292m.g, Thhalv10014326m.g, Thhalv10014331m.g, Thhalv10014333m.g, Thhalv10014359m.g, Thhalv10014362m.g, Thhalv10014364m.g, Thhalv10014375m.g, Thhalv10014376m.g, Thhalv10014380m.g, Thhalv10014385m.g, Thhalv10014400m.g, Thhalv10014408m.g, Thhalv10014410m.g,
Thhalv10014450m.g, Thhalv10014453m.g, Thhalv10014456m.g, Thhalv10014461m.g, Thhalv10014463m.g, Thhalv10014464m.g, Thhalv10014473m.g, Thhalv10014482m.g, Thhalv10014484m.g, Thhalv10014493m.g, Thhalv10014497m.g, Thhalv10014500m.g, Thhalv10014505m.g, Thhalv10014511m.g, Thhalv10014521m.g, Thhalv10014532m.g, Thhalv10014540m.g, Thhalv10014564m.g, Thhalv10014597m.g, Thhalv10014600m.g, Thhalv10014631m.g, Thhalv10014633m.g, Thhalv10014657m.g, Thhalv10014658m.g, Thhalv10014664m.g,
Thhalv10014673m.g, Thhalv10014678m.g, Thhalv10014703m.g, Thhalv10014704m.g, Thhalv10014710m.g, Thhalv10014719m.g, Thhalv10014720m.g, Thhalv10014722m.g, Thhalv10014724m.g, Thhalv10014727m.g, Thhalv10014731m.g, Thhalv10014742m.g, Thhalv10014764m.g, Thhalv10014772m.g, Thhalv10014775m.g, Thhalv10014781m.g, Thhalv10014790m.g, Thhalv10014792m.g, Thhalv10014802m.g, Thhalv10014804m.g, Thhalv10014822m.g, Thhalv10014831m.g, Thhalv10014845m.g, Thhalv10014864m.g, Thhalv10014869m.g,
Thhalv10014876m.g, Thhalv10014886m.g, Thhalv10014905m.g, Thhalv10014908m.g, Thhalv10014918m.g, Thhalv10014920m.g, Thhalv10014921m.g, Thhalv10014926m.g, Thhalv10014933m.g, Thhalv10014946m.g, Thhalv10014951m.g, Thhalv10014956m.g, Thhalv10014957m.g, Thhalv10014966m.g, Thhalv10014972m.g, Thhalv10014976m.g, Thhalv10014980m.g, Thhalv10014982m.g, Thhalv10014985m.g, Thhalv10014992m.g, Thhalv10015026m.g, Thhalv10015037m.g, Thhalv10015046m.g, Thhalv10015051m.g, Thhalv10015054m.g,
Thhalv10015056m.g, Thhalv10015057m.g, Thhalv10015062m.g, Thhalv10015066m.g, Thhalv10015073m.g, Thhalv10015115m.g, Thhalv10015123m.g, Thhalv10015130m.g, Thhalv10015134m.g, Thhalv10015149m.g, Thhalv10015174m.g, Thhalv10015183m.g, Thhalv10015184m.g, Thhalv10015196m.g, Thhalv10015212m.g, Thhalv10015228m.g, Thhalv10015230m.g, Thhalv10015235m.g, Thhalv10015248m.g, Thhalv10015252m.g, Thhalv10015266m.g, Thhalv10015276m.g, Thhalv10015279m.g, Thhalv10015282m.g, Thhalv10015286m.g,
Thhalv10015292m.g, Thhalv10015293m.g, Thhalv10015306m.g, Thhalv10015314m.g, Thhalv10015320m.g, Thhalv10015334m.g, Thhalv10015341m.g, Thhalv10015349m.g, Thhalv10015357m.g, Thhalv10015379m.g, Thhalv10015397m.g, Thhalv10015402m.g, Thhalv10015417m.g, Thhalv10015422m.g, Thhalv10015427m.g, Thhalv10015440m.g, Thhalv10015443m.g, Thhalv10015444m.g, Thhalv10015449m.g, Thhalv10015463m.g, Thhalv10015472m.g, Thhalv10015473m.g, Thhalv10015474m.g, Thhalv10015483m.g, Thhalv10015530m.g,
Thhalv10015532m.g, Thhalv10015537m.g, Thhalv10015541m.g, Thhalv10015558m.g, Thhalv10015586m.g, Thhalv10015590m.g, Thhalv10015607m.g, Thhalv10015619m.g, Thhalv10015630m.g, Thhalv10015632m.g, Thhalv10015636m.g, Thhalv10015640m.g, Thhalv10015645m.g, Thhalv10015682m.g, Thhalv10015684m.g, Thhalv10015689m.g, Thhalv10015699m.g, Thhalv10015707m.g, Thhalv10015710m.g, Thhalv10015716m.g, Thhalv10015717m.g, Thhalv10015730m.g, Thhalv10015731m.g, Thhalv10015734m.g, Thhalv10015742m.g,
Thhalv10015750m.g, Thhalv10015751m.g, Thhalv10015755m.g, Thhalv10015764m.g, Thhalv10015766m.g, Thhalv10015770m.g, Thhalv10015787m.g, Thhalv10015798m.g, Thhalv10015811m.g, Thhalv10015820m.g, Thhalv10015831m.g, Thhalv10015851m.g, Thhalv10015879m.g, Thhalv10015880m.g, Thhalv10015881m.g, Thhalv10015884m.g, Thhalv10015889m.g, Thhalv10015919m.g, Thhalv10015954m.g, Thhalv10015955m.g, Thhalv10015960m.g, Thhalv10015970m.g, Thhalv10015973m.g, Thhalv10015977m.g, Thhalv10015981m.g,
Thhalv10015988m.g, Thhalv10016012m.g, Thhalv10016013m.g, Thhalv10016021m.g, Thhalv10016023m.g, Thhalv10016028m.g, Thhalv10016040m.g, Thhalv10016045m.g, Thhalv10016048m.g, Thhalv10016062m.g, Thhalv10016064m.g, Thhalv10016072m.g, Thhalv10016074m.g, Thhalv10016077m.g, Thhalv10016085m.g, Thhalv10016089m.g, Thhalv10016090m.g, Thhalv10016125m.g, Thhalv10016126m.g, Thhalv10016127m.g, Thhalv10016130m.g, Thhalv10016133m.g, Thhalv10016143m.g, Thhalv10016144m.g, Thhalv10016146m.g,
Thhalv10016169m.g, Thhalv10016170m.g, Thhalv10016191m.g, Thhalv10016192m.g, Thhalv10016194m.g, Thhalv10016198m.g, Thhalv10016202m.g, Thhalv10016208m.g, Thhalv10016217m.g, Thhalv10016242m.g, Thhalv10016263m.g, Thhalv10016264m.g, Thhalv10016269m.g, Thhalv10016275m.g, Thhalv10016288m.g, Thhalv10016290m.g, Thhalv10016313m.g, Thhalv10016319m.g, Thhalv10016341m.g, Thhalv10016345m.g, Thhalv10016346m.g, Thhalv10016379m.g, Thhalv10016384m.g, Thhalv10016394m.g, Thhalv10016396m.g,
Thhalv10016397m.g, Thhalv10016398m.g, Thhalv10016404m.g, Thhalv10016406m.g, Thhalv10016411m.g, Thhalv10016432m.g, Thhalv10016437m.g, Thhalv10016445m.g, Thhalv10016452m.g, Thhalv10016453m.g, Thhalv10016464m.g, Thhalv10016483m.g, Thhalv10016485m.g, Thhalv10016495m.g, Thhalv10016498m.g, Thhalv10016501m.g, Thhalv10016502m.g, Thhalv10016515m.g, Thhalv10016518m.g, Thhalv10016526m.g, Thhalv10016531m.g, Thhalv10016548m.g, Thhalv10016559m.g, Thhalv10016562m.g, Thhalv10016569m.g,
Thhalv10016580m.g, Thhalv10016585m.g, Thhalv10016587m.g, Thhalv10016593m.g, Thhalv10016596m.g, Thhalv10016608m.g, Thhalv10016610m.g, Thhalv10016638m.g, Thhalv10016642m.g, Thhalv10016649m.g, Thhalv10016651m.g, Thhalv10016658m.g, Thhalv10016687m.g, Thhalv10016690m.g, Thhalv10016701m.g, Thhalv10016709m.g, Thhalv10016716m.g, Thhalv10016726m.g, Thhalv10016729m.g, Thhalv10016735m.g, Thhalv10016749m.g, Thhalv10016759m.g, Thhalv10016786m.g, Thhalv10016808m.g, Thhalv10016830m.g,
Thhalv10016835m.g, Thhalv10016840m.g, Thhalv10016843m.g, Thhalv10016845m.g, Thhalv10016853m.g, Thhalv10016866m.g, Thhalv10016867m.g, Thhalv10016885m.g, Thhalv10016891m.g, Thhalv10016894m.g, Thhalv10016898m.g, Thhalv10016904m.g, Thhalv10016909m.g, Thhalv10016916m.g, Thhalv10016922m.g, Thhalv10016945m.g, Thhalv10016949m.g, Thhalv10016950m.g, Thhalv10016967m.g, Thhalv10016977m.g, Thhalv10016979m.g, Thhalv10016992m.g, Thhalv10017039m.g, Thhalv10017040m.g, Thhalv10017042m.g,
Thhalv10017044m.g, Thhalv10017046m.g, Thhalv10017052m.g, Thhalv10017053m.g, Thhalv10017056m.g, Thhalv10017060m.g, Thhalv10017066m.g, Thhalv10017068m.g, Thhalv10017080m.g, Thhalv10017093m.g, Thhalv10017097m.g, Thhalv10017098m.g, Thhalv10017110m.g, Thhalv10017131m.g, Thhalv10017140m.g, Thhalv10017142m.g, Thhalv10017145m.g, Thhalv10017149m.g, Thhalv10017161m.g, Thhalv10017168m.g, Thhalv10017174m.g, Thhalv10017181m.g, Thhalv10017189m.g, Thhalv10017194m.g, Thhalv10017207m.g,
Thhalv10017213m.g, Thhalv10017219m.g, Thhalv10017222m.g, Thhalv10017224m.g, Thhalv10017226m.g, Thhalv10017238m.g, Thhalv10017249m.g, Thhalv10017269m.g, Thhalv10017273m.g, Thhalv10017277m.g, Thhalv10017280m.g, Thhalv10017291m.g, Thhalv10017313m.g, Thhalv10017317m.g, Thhalv10017333m.g, Thhalv10017338m.g, Thhalv10017346m.g, Thhalv10017370m.g, Thhalv10017377m.g, Thhalv10017383m.g, Thhalv10017384m.g, Thhalv10017395m.g, Thhalv10017403m.g, Thhalv10017412m.g, Thhalv10017423m.g,
Thhalv10017429m.g, Thhalv10017443m.g, Thhalv10017468m.g, Thhalv10017471m.g, Thhalv10017476m.g, Thhalv10017486m.g, Thhalv10017494m.g, Thhalv10017495m.g, Thhalv10017498m.g, Thhalv10017500m.g, Thhalv10017515m.g, Thhalv10017517m.g, Thhalv10017524m.g, Thhalv10017525m.g, Thhalv10017528m.g, Thhalv10017560m.g, Thhalv10017562m.g, Thhalv10017564m.g, Thhalv10017568m.g, Thhalv10017569m.g, Thhalv10017570m.g, Thhalv10017578m.g, Thhalv10017600m.g, Thhalv10017610m.g, Thhalv10017620m.g,
Thhalv10017621m.g, Thhalv10017626m.g, Thhalv10017630m.g, Thhalv10017633m.g, Thhalv10017656m.g, Thhalv10017657m.g, Thhalv10017660m.g, Thhalv10017664m.g, Thhalv10017673m.g, Thhalv10017679m.g, Thhalv10017684m.g, Thhalv10017695m.g, Thhalv10017700m.g, Thhalv10017703m.g, Thhalv10017707m.g, Thhalv10017708m.g, Thhalv10017733m.g, Thhalv10017743m.g, Thhalv10017748m.g, Thhalv10017749m.g, Thhalv10017753m.g, Thhalv10017757m.g, Thhalv10017759m.g, Thhalv10017762m.g, Thhalv10017771m.g,
Thhalv10017789m.g, Thhalv10017793m.g, Thhalv10017809m.g, Thhalv10017829m.g, Thhalv10017832m.g, Thhalv10017835m.g, Thhalv10017838m.g, Thhalv10017853m.g, Thhalv10017858m.g, Thhalv10017862m.g, Thhalv10017867m.g, Thhalv10017892m.g, Thhalv10017905m.g, Thhalv10017924m.g, Thhalv10017925m.g, Thhalv10017940m.g, Thhalv10017947m.g, Thhalv10017951m.g, Thhalv10017952m.g, Thhalv10017959m.g, Thhalv10017960m.g, Thhalv10017965m.g, Thhalv10017974m.g, Thhalv10017995m.g, Thhalv10017998m.g,
Thhalv10018002m.g, Thhalv10018005m.g, Thhalv10018009m.g, Thhalv10018012m.g, Thhalv10018021m.g, Thhalv10018022m.g, Thhalv10018025m.g, Thhalv10018032m.g, Thhalv10018034m.g, Thhalv10018037m.g, Thhalv10018059m.g, Thhalv10018069m.g, Thhalv10018071m.g, Thhalv10018072m.g, Thhalv10018079m.g, Thhalv10018081m.g, Thhalv10018085m.g, Thhalv10018091m.g, Thhalv10018094m.g, Thhalv10018108m.g, Thhalv10018119m.g, Thhalv10018140m.g, Thhalv10018145m.g, Thhalv10018147m.g, Thhalv10018152m.g,
Thhalv10018153m.g, Thhalv10018154m.g, Thhalv10018168m.g, Thhalv10018186m.g, Thhalv10018201m.g, Thhalv10018213m.g, Thhalv10018217m.g, Thhalv10018218m.g, Thhalv10018219m.g, Thhalv10018220m.g, Thhalv10018223m.g, Thhalv10018225m.g, Thhalv10018233m.g, Thhalv10018239m.g, Thhalv10018240m.g, Thhalv10018250m.g, Thhalv10018271m.g, Thhalv10018275m.g, Thhalv10018291m.g, Thhalv10018297m.g, Thhalv10018304m.g, Thhalv10018331m.g, Thhalv10018335m.g, Thhalv10018354m.g, Thhalv10018374m.g,
Thhalv10018389m.g, Thhalv10018400m.g, Thhalv10018406m.g, Thhalv10018412m.g, Thhalv10018427m.g, Thhalv10018438m.g, Thhalv10018441m.g, Thhalv10018442m.g, Thhalv10018451m.g, Thhalv10018466m.g, Thhalv10018469m.g, Thhalv10018474m.g, Thhalv10018480m.g, Thhalv10018486m.g, Thhalv10018490m.g, Thhalv10018492m.g, Thhalv10018499m.g, Thhalv10018502m.g, Thhalv10018510m.g, Thhalv10018523m.g, Thhalv10018538m.g, Thhalv10018546m.g, Thhalv10018549m.g, Thhalv10018558m.g, Thhalv10018563m.g,
Thhalv10018571m.g, Thhalv10018584m.g, Thhalv10018589m.g, Thhalv10018591m.g, Thhalv10018600m.g, Thhalv10018607m.g, Thhalv10018622m.g, Thhalv10018623m.g, Thhalv10018629m.g, Thhalv10018638m.g, Thhalv10018652m.g, Thhalv10018654m.g, Thhalv10018657m.g, Thhalv10018663m.g, Thhalv10018670m.g, Thhalv10018674m.g, Thhalv10018677m.g, Thhalv10018686m.g, Thhalv10018715m.g, Thhalv10018724m.g, Thhalv10018727m.g, Thhalv10018735m.g, Thhalv10018741m.g, Thhalv10018766m.g, Thhalv10018769m.g,
Thhalv10018790m.g, Thhalv10018808m.g, Thhalv10018817m.g, Thhalv10018835m.g, Thhalv10018838m.g, Thhalv10018849m.g, Thhalv10018875m.g, Thhalv10018884m.g, Thhalv10018896m.g, Thhalv10018915m.g, Thhalv10018925m.g, Thhalv10018938m.g, Thhalv10018947m.g, Thhalv10018951m.g, Thhalv10018964m.g, Thhalv10018966m.g, Thhalv10018970m.g, Thhalv10018971m.g, Thhalv10018984m.g, Thhalv10018995m.g, Thhalv10019001m.g, Thhalv10019003m.g, Thhalv10019007m.g, Thhalv10019032m.g, Thhalv10019053m.g,
Thhalv10019066m.g, Thhalv10019068m.g, Thhalv10019078m.g, Thhalv10019089m.g, Thhalv10019100m.g, Thhalv10019108m.g, Thhalv10019115m.g, Thhalv10019119m.g, Thhalv10019128m.g, Thhalv10019134m.g, Thhalv10019137m.g, Thhalv10019138m.g, Thhalv10019148m.g, Thhalv10019167m.g, Thhalv10019171m.g, Thhalv10019184m.g, Thhalv10019187m.g, Thhalv10019189m.g, Thhalv10019196m.g, Thhalv10019207m.g, Thhalv10019221m.g, Thhalv10019224m.g, Thhalv10019239m.g, Thhalv10019243m.g, Thhalv10019247m.g,
Thhalv10019250m.g, Thhalv10019255m.g, Thhalv10019260m.g, Thhalv10019262m.g, Thhalv10019265m.g, Thhalv10019268m.g, Thhalv10019269m.g, Thhalv10019296m.g, Thhalv10019321m.g, Thhalv10019329m.g, Thhalv10019331m.g, Thhalv10019332m.g, Thhalv10019360m.g, Thhalv10019372m.g, Thhalv10019378m.g, Thhalv10019379m.g, Thhalv10019382m.g, Thhalv10019384m.g, Thhalv10019387m.g, Thhalv10019403m.g, Thhalv10019427m.g, Thhalv10019428m.g, Thhalv10019437m.g, Thhalv10019439m.g, Thhalv10019440m.g,
Thhalv10019449m.g, Thhalv10019457m.g, Thhalv10019461m.g, Thhalv10019472m.g, Thhalv10019481m.g, Thhalv10019487m.g, Thhalv10019488m.g, Thhalv10019505m.g, Thhalv10019507m.g, Thhalv10019518m.g, Thhalv10019521m.g, Thhalv10019523m.g, Thhalv10019526m.g, Thhalv10019530m.g, Thhalv10019534m.g, Thhalv10019539m.g, Thhalv10019552m.g, Thhalv10019554m.g, Thhalv10019559m.g, Thhalv10019562m.g, Thhalv10019563m.g, Thhalv10019570m.g, Thhalv10019575m.g, Thhalv10019578m.g, Thhalv10019604m.g
